L-phenylalanine degradation in Hydrogenophaga crocea

Class: Amino-acid degradation. Proteins placed by automatic annotation (unreviewed entries).

Sub-pathway: acetoacetate and fumarate from L-phenylalanine
Step 1 of 6: phenylalanine 4-monooxygenase (EC 1.14.16.1). Genes: G9Q37_19070 (A0A6G8ILQ6)
  (6R)-L-erythro-5,6,7,8-tetrahydrobiopterin + L-phenylalanine + O2 = (4aS,6R)-4a-hydroxy-L-erythro-5,6,7,8-tetrahydrobiopterin + L-tyrosine [RHEA:20273]
